Pathway: Oxidative phosphorylation - Mycoplasmopsis equigenitalium
KEGG pathway meqi00190
Organism: Mycoplasmopsis equigenitalium (Prokaryotes > Bacteria > Mycoplasmatota > Mycoplasmopsis)
Genes are placed on KEGG's reference pathway by orthology. The organism may not use every step.
Only part of this genome's gene assignments is listed here.
Class: Metabolism > Energy metabolism

## Genes
- atpA (NPA09_01820): F-type H+/Na+-transporting ATPase subunit alpha [K02111; EC 7.1.2.2, 7.2.2.1]
